# Multi-process regulation > TOR (Target Of Rapamycin) signalling > TOR kinase substrates

Organism: Helianthus annuus
Source: MapMan bin assignment (PLAZA 5.0)

Multi-process regulation > TOR (Target Of Rapamycin) signalling > TOR kinase substrates > TOR-dependent ribosomal protein S6 kinase (S6K) (5):
- HanXRQChr01g0000551
- HanXRQChr01g0000571
- HanXRQChr05g0144271
- HanXRQChr09g0271471
- HanXRQChr16g0503431

Multi-process regulation > TOR (Target Of Rapamycin) signalling > TOR kinase substrates > S6K-dependent protein translation regulator (MRF) (3):
- HanXRQChr05g0158441
- HanXRQChr02g0041261
- HanXRQChr05g0156131

Identifier: 27.10.2
Parent bin: Multi-process regulation > TOR (Target Of Rapamycin) signalling
Child terms with annotated genes: Multi-process regulation > TOR (Target Of Rapamycin) signalling > TOR kinase substrates > TOR-dependent ribosomal protein S6 kinase (S6K) (5); Multi-process regulation > TOR (Target Of Rapamycin) signalling > TOR kinase substrates > S6K-dependent protein translation regulator (MRF) (3)
